MapMan bin: Coenzyme metabolism > NAD/NADP biosynthesis > NAD homeostasis > nicotinate N-methyltransferase
Species: Eragrostis curvula
Database: MapMan bin assignment (PLAZA 5.0)
Identifier: 7.9.6.1
Parent bin: Coenzyme metabolism > NAD/NADP biosynthesis > NAD homeostasis

Genes assigned to this bin (1):
- EJB05_19131
